# Protein homeostasis > ubiquitin-proteasome system > ubiquitin-fold protein deconjugation > ubiquitin deconjugation

Organism: Populus trichocarpa
Source: MapMan bin assignment (PLAZA 5.0)

Protein homeostasis > ubiquitin-proteasome system > ubiquitin-fold protein deconjugation > ubiquitin deconjugation > UBP deubiquitinase activities (34):
- LOC18094826 (ubiquitin carboxyl-terminal hydrolase 7)
- LOC18095524 (ubiquitin carboxyl-terminal hydrolase 25)
- LOC18096722 (ubiquitin carboxyl-terminal hydrolase 7)
- LOC18106097 (ubiquitin carboxyl-terminal hydrolase 5)
- LOC18111076 (ubiquitin C-terminal hydrolase 22)
- LOC7455616 (ubiquitin C-terminal hydrolase 12)
- LOC7456283 (ubiquitin carboxyl-terminal hydrolase 27)
- LOC7458430 (ubiquitin C-terminal hydrolase 22)
- LOC7458720 (ubiquitin carboxyl-terminal hydrolase 18)
- LOC7459121 (ubiquitin carboxyl-terminal hydrolase 15)
- LOC7459906 (ubiquitin carboxyl-terminal hydrolase 18)
- LOC7460215 (ubiquitin carboxyl-terminal hydrolase 24)
- LOC7460962 (ubiquitin carboxyl-terminal hydrolase 26)
- LOC7461662 (ubiquitin carboxyl-terminal hydrolase 2)
- LOC7461817 (ubiquitin carboxyl-terminal hydrolase 16)
- LOC7465955 (ubiquitin carboxyl-terminal hydrolase 23)
- LOC7466456 (ubiquitin carboxyl-terminal hydrolase 26)
- LOC7468698 (ubiquitin C-terminal hydrolase 22)
- LOC7469919 (ubiquitin C-terminal hydrolase 12)
- LOC7469931 (ubiquitin carboxyl-terminal hydrolase 8)
- LOC7470598 (ubiquitin carboxyl-terminal hydrolase 8)
- LOC7471503 (ubiquitin carboxyl-terminal hydrolase 4)
- LOC7472360 (ubiquitin carboxyl-terminal hydrolase 25)
- LOC7479485 (ubiquitin carboxyl-terminal hydrolase 8)
- LOC7479647 (ubiquitin carboxyl-terminal hydrolase 5)
- LOC7483654 (ubiquitin carboxyl-terminal hydrolase 15)
- LOC7486557 (ubiquitin carboxyl-terminal hydrolase 17)
- LOC7486860 (ubiquitin C-terminal hydrolase 12)
- LOC7489085 (ubiquitin carboxyl-terminal hydrolase 9)
- LOC7490209 (ubiquitin carboxyl-terminal hydrolase 4)
- LOC7491406 (ubiquitin carboxyl-terminal hydrolase 9)
- LOC7491593 (ubiquitin C-terminal hydrolase 12)
- LOC7493399 (ubiquitin carboxyl-terminal hydrolase 23)
- LOC7496628 (ubiquitin carboxyl-terminal hydrolase 2)

Protein homeostasis > ubiquitin-proteasome system > ubiquitin-fold protein deconjugation > ubiquitin deconjugation > OTU deubiquitinase activities (22):
- LOC18098067 (OVARIAN TUMOR DOMAIN-containing deubiquitinating enzyme 6)
- LOC18099857 (OVARIAN TUMOR DOMAIN-containing deubiquitinating enzyme 4)
- LOC18100171 (OVARIAN TUMOR DOMAIN-containing deubiquitinating enzyme 10)
- LOC18106275 (OVARIAN TUMOR DOMAIN-containing deubiquitinating enzyme 10)
- LOC7453730 (OVARIAN TUMOR DOMAIN-containing deubiquitinating enzyme 11)
- LOC7457965 (OVARIAN TUMOR DOMAIN-containing deubiquitinating enzyme 5)
- LOC7466042 (OVARIAN TUMOR DOMAIN-containing deubiquitinating enzyme 3)
- LOC7466285 (OVARIAN TUMOR DOMAIN-containing deubiquitinating enzyme 12)
- LOC7468430 (OVARIAN TUMOR DOMAIN-containing deubiquitinating enzyme 9)
- LOC7468472 (OVARIAN TUMOR DOMAIN-containing deubiquitinating enzyme 4)
- LOC7470958 (OVARIAN TUMOR DOMAIN-containing deubiquitinating enzyme 2)
- LOC7478574 (OVARIAN TUMOR DOMAIN-containing deubiquitinating enzyme 6)
- LOC7479607 (OVARIAN TUMOR DOMAIN-containing deubiquitinating enzyme 11)
- LOC7479833 (uncharacterized LOC7479833)
- LOC7479863 (OVARIAN TUMOR DOMAIN-containing deubiquitinating enzyme 9)
- LOC7479866 (OVARIAN TUMOR DOMAIN-containing deubiquitinating enzyme 9)
- LOC7480920 (OVARIAN TUMOR DOMAIN-containing deubiquitinating enzyme 4)
- LOC7482821 (OVARIAN TUMOR DOMAIN-containing deubiquitinating enzyme 1)
- LOC7483998 (OVARIAN TUMOR DOMAIN-containing deubiquitinating enzyme 4)
- LOC7489743 (OVARIAN TUMOR DOMAIN-containing deubiquitinating enzyme 7)
- LOC7491371 (OVARIAN TUMOR DOMAIN-containing deubiquitinating enzyme 2)
- LOC7496530 (OVARIAN TUMOR DOMAIN-containing deubiquitinating enzyme 1)

Protein homeostasis > ubiquitin-proteasome system > ubiquitin-fold protein deconjugation > ubiquitin deconjugation > UCH deubiquitinase activities (3):
LOC7472566, LOC7495939, LOC7471651

Identifier: 19.2.3.1
Parent bin: Protein homeostasis > ubiquitin-proteasome system > ubiquitin-fold protein deconjugation
Child terms with annotated genes: Protein homeostasis > ubiquitin-proteasome system > ubiquitin-fold protein deconjugation > ubiquitin deconjugation > UBP deubiquitinase activities (34); Protein homeostasis > ubiquitin-proteasome system > ubiquitin-fold protein deconjugation > ubiquitin deconjugation > OTU deubiquitinase activities (22); Protein homeostasis > ubiquitin-proteasome system > ubiquitin-fold protein deconjugation > ubiquitin deconjugation > UCH deubiquitinase activities (3)
